Organism: Thiobacillus denitrificans. Proteins placed by automatic annotation (unreviewed entries).

Member: apolipoprotein N-acyltransferase (EC 2.3.1.269). Genes: lnt (ABW22_06895, A0A106BQK0)
  N-terminal S-1,2-diacyl-sn-glyceryl-L-cysteinyl-[lipoprotein] + a glycerophospholipid = N-acyl-S-1,2-diacyl-sn-glyceryl-L-cysteinyl-[lipoprotein] + a 2-acyl-sn-glycero-3-phospholipid + H(+) [RHEA:48228]

Pathway: lipoprotein biosynthesis (N-acyl transfer) (protein modification) in Thiobacillus denitrificans.
